One subsystem of AGORA2 Clostridiales incertae sedis nov ERR2221176, a genome-scale metabolic model of Clostridiales incertae sedis nov ERR2221176, version 2.01: 56 reactions and 28 genes.

1. N-Acetyl-D-glucosamine(anhydrous)N-Acetylmuramyl-tripeptide amidase
   N-Acetyl-D-glucosamine(anhydrous)N-Acetylmuramyl-tripeptide + H2O => L-alanine-D-glutamate-meso-2,6-diaminoheptanedioate + N-Acetyl-D-glucosamine(anhydrous)N-Acetylmuramic acid  (cytosol)
   Genes: Clostridiales_incertae_sedis_nov_ERR2221176.RAST.CDS.1240 or Clostridiales_incertae_sedis_nov_ERR2221176.RAST.CDS.2369 or Clostridiales_incertae_sedis_nov_ERR2221176.RAST.CDS.1299

2. anhydrous-N-Acetylmuramyl-tripeptide amidase
   1,6-anhydrous-N-Acetylmuramyl-tripeptide + H2O => L-alanine-D-glutamate-meso-2,6-diaminoheptanedioate + 1,6-anhydrous-N-Acetylmuramate  (cytosol)
   Genes: Clostridiales_incertae_sedis_nov_ERR2221176.RAST.CDS.1299 or Clostridiales_incertae_sedis_nov_ERR2221176.RAST.CDS.2369 or Clostridiales_incertae_sedis_nov_ERR2221176.RAST.CDS.1240

3. anhydrous-N-Acetylmuramyl-tetrapeptide amidase
   1,6-anhydrous-N-Acetylmuramyl-tetrapeptide + H2O => L-alanine-D-glutamate-meso-2,6-diaminoheptanedioate-D-alanine + 1,6-anhydrous-N-Acetylmuramate  (cytosol)
   Genes: Clostridiales_incertae_sedis_nov_ERR2221176.RAST.CDS.1240 or Clostridiales_incertae_sedis_nov_ERR2221176.RAST.CDS.1299 or Clostridiales_incertae_sedis_nov_ERR2221176.RAST.CDS.2369

4. CDP-glycerol polyglycerophosphate glycerophosphotransferase
   N-Acetyl-beta-D-mannosaminyl-1,4-N-acetyl-D- glucosaminyldiphosphoundecaprenol + 45 CDPglycerol <=> 45 CMP + 45 H+ + Prenol-45n teichoic acid  (cytosol)
   MetaNetX MNXR28650

5. D-alanine-polyphosphoribitol ligase
   45 D-alanine + 45 ATP + Prenol-45n teichoic acid => 45 AMP + 45 H2O + 45 Diphosphate + Prenol-45n teichoic acid-alanine substituted  (cytosol)
   MetaNetX MNXR28649

6. Teichoic acid D-alanine substituted export
   Peptidoglycan polymer (n-1 subunits) + Prenol-45n teichoic acid-alanine substituted <=> glycerol teichoic acid (n=45), linked, D-ala substituted + Undecaprenyl phosphate  (cytosol)
   MetaNetX MNXR28654

7. UDP-N-acetylglucosamine:undecaprenylphosphate N-acetylglucosamine -1-phosphate transferase, EC 2.7.8.33
   UDP-N-acetyl-alpha-D-glucosamine(2-) + Undecaprenyl phosphate => UMP + Undecaprenyl diphospho N-acetyl-glucosamine  (cytosol)
   Genes: Clostridiales_incertae_sedis_nov_ERR2221176.RAST.CDS.2652
   MetaNetX MNXR81467

8. Minor teichoic acid synthesis (n=30)
   H2O + 30 UDP-N-acetyl-D-galactosamine(2-) + 30 UDPglucose <=> minor teichoic acid (acetylgalactosamine glucose phosphate, n=30) + 30 UDP + 30 UMP  (cytosol)
   MetaNetX MNXR84311

9. phospho-N-acetylmuramoyl-pentapeptide-transferase (gamma-glutamate), EC 2.7.8.13
   UDP-N-acetylmuramoyl-L-alanyl-gamma-D-glutamyl-L-lysyl-D-alanyl-D-alanine + Undecaprenyl phosphate => Undecaprenyl-diphospho-N-acetylmuramoyl-L-alanyl-gamma-D-glutamyl-L-lysyl-D-alanyl-D-alanine + UMP  (cytosol)
   Genes: Clostridiales_incertae_sedis_nov_ERR2221176.RAST.CDS.3443
   MetaNetX MNXR55822

10. UDP-N-acetylglucosamine-N-acetylmuramyl-(pentapeptide)pyrophosphoryl-undecaprenol N-acetylglucosamine transferase, EC 2.4.1.227
   Undecaprenyl-diphospho-N-acetylmuramoyl-L-alanyl-gamma-D-glutamyl-L-lysyl-D-alanyl-D-alanine + UDP-N-acetyl-alpha-D-glucosamine(2-) => H+ + Undecaprenyl-diphospho-N-acetylmuramoyl-(N-acetylglucosamine)-L-alanyl-gamma-D-glutamyl-L-lysyl-D-alanyl-D-alanine + UDP  (cytosol)
   Genes: Clostridiales_incertae_sedis_nov_ERR2221176.RAST.CDS.3440
   MetaNetX MNXR55984

11. phospho-N-acetylmuramoyl-pentapeptide-transferase (meso-2,6-diaminopimelate), EC 2.7.8.13
   Undecaprenyl phosphate + UDP-N-acetylmuramoyl-L-alanyl-D-glutamyl-meso-2,6-diaminopimeloyl-D-alanyl-D-alanine => Undecaprenyl-diphospho-N-acetylmuramoyl-L-alanyl-D-glutamyl-meso-2,6-diaminopimeloyl-D-alanyl-D-alanine + UMP  (cytosol)
   Genes: Clostridiales_incertae_sedis_nov_ERR2221176.RAST.CDS.3443
   MetaNetX MNXR4101

12. UDP-N-acetylglucosamine-N-acetylmuramyl-(pentapeptide)pyrophosphoryl-undecaprenol N-acetylglucosamine transferase, EC 2.4.1.227
   UDP-N-acetyl-alpha-D-glucosamine(2-) + Undecaprenyl-diphospho-N-acetylmuramoyl-L-alanyl-D-glutamyl-meso-2,6-diaminopimeloyl-D-alanyl-D-alanine => H+ + Undecaprenyl-diphospho-N-acetylmuramoyl-(N-acetylglucosamine)-L-ala-D-glu-meso-2,6-diaminopimeloyl-D-ala-D-ala + UDP  (cytosol)
   Genes: Clostridiales_incertae_sedis_nov_ERR2221176.RAST.CDS.3440
   MetaNetX MNXR55985

13. Peptidoglycan subunit synthesis
   Peptidoglycan polymer (n-1 subunits) + H+ + Undecaprenyl-diphospho-N-acetylmuramoyl-(N-acetylglucosamine)-L-ala-D-glu-meso-2,6-diaminopimeloyl-D-ala-D-ala => Peptidoglycan polymer (n subunits) + CO2 + Undecaprenyl diphosphate  (cytosol)
   Genes: Clostridiales_incertae_sedis_nov_ERR2221176.RAST.CDS.514
   MetaNetX MNXR67415

14. undecaprenyl-diphosphatase, EC 3.6.1.27
   H2O + Undecaprenyl diphosphate => H+ + phosphate + Undecaprenyl phosphate  (cytosol)
   Genes: Clostridiales_incertae_sedis_nov_ERR2221176.RAST.CDS.955
   MetaNetX MNXR55989

15. Teichoic acid glucose substituted export
   Peptidoglycan polymer (n-1 subunits) + Prenol-45n teichoic acid-glucose substituted <=> glycerol teichoic acid (n=45), linked, glucose substituted + Undecaprenyl phosphate  (cytosol)
   MetaNetX MNXR28653

16. Teichoic acid unsubstituted export
   Peptidoglycan polymer (n-1 subunits) + Prenol-45n teichoic acid <=> glycerol teichoic acid (n=45), linked, unsubstituted + Undecaprenyl phosphate  (cytosol)
   MetaNetX MNXR28652

17. Polyglycerol-phosphate alpha-glucosyltransferase
   Prenol-45n teichoic acid + 45 UDPglucose <=> 45 H+ + Prenol-45n teichoic acid-glucose substituted + 45 UDP  (cytosol)
   MetaNetX MNXR80491

18. Ethanolamine ammonia-lyase, EC 4.3.1.7
   Ethanolamine => Acetaldehyde + Ammonium  (cytosol)
   Genes: Clostridiales_incertae_sedis_nov_ERR2221176.RAST.CDS.1177 or Clostridiales_incertae_sedis_nov_ERR2221176.RAST.CDS.1178
   Rhea 15316; KEGG R00749; MetaNetX MNXR97968

19. glucosamine-1-phosphate N-acetyltransferase, EC 2.3.1.157
   Acetyl-CoA + D-Glucosamine 1-phosphate => N-Acetyl-D-glucosamine 1-phosphate + CoA + H+  (cytosol)
   Genes: Clostridiales_incertae_sedis_nov_ERR2221176.RAST.CDS.1365 and Clostridiales_incertae_sedis_nov_ERR2221176.RAST.CDS.1365
   MetaNetX MNXR2417

20. isoheptadecanoyl-UDP-glucosyltransferase (monoglucosyl)
   1,2-Diisoheptadecanoyl-sn-glycerol + UDPglucose <=> H+ + Monoglucosyl-1,2 diisoheptadecanoylglycerol + UDP  (cytosol)
   Genes: Clostridiales_incertae_sedis_nov_ERR2221176.RAST.CDS.1620
   MetaNetX MNXR80528

21. isoheptadecanoyl-UDP-glucosyltransferase (diglucosyl)
   Monoglucosyl-1,2 diisoheptadecanoylglycerol + UDPglucose <=> Diglucosyl-1,2 diisoheptadecanoylglycerol + H+ + UDP  (cytosol)
   Genes: Clostridiales_incertae_sedis_nov_ERR2221176.RAST.CDS.1620
   MetaNetX MNXR80519

22. isopentadecanoyl-UDP-glucosyltransferase (monoglucosyl)
   1,2-Diisopentadecanoyl-sn-glycerol + UDPglucose <=> H+ + Monoglucosyl-1,2 diisopentadecanoylglycerol + UDP  (cytosol)
   Genes: Clostridiales_incertae_sedis_nov_ERR2221176.RAST.CDS.1620
   MetaNetX MNXR80531

23. isopentadecanoyl-UDP-glucosyltransferase (diglucosyl)
   Monoglucosyl-1,2 diisopentadecanoylglycerol + UDPglucose <=> Diglucosyl-1,2 diisopentadecanoylglycerol + H+ + UDP  (cytosol)
   Genes: Clostridiales_incertae_sedis_nov_ERR2221176.RAST.CDS.1620
   MetaNetX MNXR80522

24. isotetradecanoyl-UDP-glucosyltransferase (monoglucosyl)
   1,2-Diisotetradecanoyl-sn-glycerol + UDPglucose <=> H+ + Monoglucosyl-1,2 diisotetradecanoylglycerol + UDP  (cytosol)
   Genes: Clostridiales_incertae_sedis_nov_ERR2221176.RAST.CDS.1620
   MetaNetX MNXR80530

25. isotetradecanoyl-UDP-glucosyltransferase (diglucosyl)
   Monoglucosyl-1,2 diisotetradecanoylglycerol + UDPglucose <=> Diglucosyl-1,2 diisotetradecanoylglycerol + H+ + UDP  (cytosol)
   Genes: Clostridiales_incertae_sedis_nov_ERR2221176.RAST.CDS.1620
   MetaNetX MNXR80521

26. isohexadecanoyl-UDP-glucosyltransferase (monoglucosyl)
   1,2-Diisohexadecanoyl-sn-glycerol + UDPglucose <=> H+ + Monoglucosyl-1,2 diisohexadecanoylglycerol + UDP  (cytosol)
   Genes: Clostridiales_incertae_sedis_nov_ERR2221176.RAST.CDS.1620
   MetaNetX MNXR80533

27. isohexadecanoyl-UDP-glucosyltransferase (diglucosyl)
   Monoglucosyl-1,2 diisohexadecanoylglycerol + UDPglucose <=> Diglucosyl-1,2 diisohexadecanoylglycerol + H+ + UDP  (cytosol)
   Genes: Clostridiales_incertae_sedis_nov_ERR2221176.RAST.CDS.1620
   MetaNetX MNXR80524

28. murein D,D-carboxypeptidase (murein5px4p) (periplasm)
   H2O + two disacharide linked murein units, pentapeptide crosslinked tetrapeptide (A2pm->D-ala) (middle of chain) <=> D-alanine + two disacharide linked murein units, tetrapeptide corsslinked tetrapeptide (A2pm->D-ala) (middle of chain)  (cytosol)
   Genes: Clostridiales_incertae_sedis_nov_ERR2221176.RAST.CDS.1451 or Clostridiales_incertae_sedis_nov_ERR2221176.RAST.CDS.4039 or Clostridiales_incertae_sedis_nov_ERR2221176.RAST.CDS.615 or Clostridiales_incertae_sedis_nov_ERR2221176.RAST.CDS.954 or Clostridiales_incertae_sedis_nov_ERR2221176.RAST.CDS.892 or Clostridiales_incertae_sedis_nov_ERR2221176.RAST.CDS.223

29. murein D,D-carboxypeptidase (murein5p4p) (periplasm)
   H2O + two linked disacharide pentapeptide and tetrapeptide murein units (uncrosslinked, middle of chain) <=> D-alanine + two linked disacharide tetrapeptide murein units (uncrosslinked, middle of chain)  (cytosol)
   Genes: Clostridiales_incertae_sedis_nov_ERR2221176.RAST.CDS.615 or Clostridiales_incertae_sedis_nov_ERR2221176.RAST.CDS.4039 or Clostridiales_incertae_sedis_nov_ERR2221176.RAST.CDS.1451 or Clostridiales_incertae_sedis_nov_ERR2221176.RAST.CDS.223 or Clostridiales_incertae_sedis_nov_ERR2221176.RAST.CDS.892 or Clostridiales_incertae_sedis_nov_ERR2221176.RAST.CDS.954

30. Stearoyl-lipoteichoic acid synthesis n=24 unlinked D-alanine substituted
   24 D-alanine + 24 ATP + Stearoyllipoteichoic acid (n=24), linked, unsubstituted => 24 AMP + 24 H2O + 24 Diphosphate + Stearoyllipoteichoic acid (n=24), linked, D-alanine substituted  (cytosol)
   MetaNetX MNXR28775

31. murein D,D-endopeptidase (murein4px4px4p) (periplasm)
   H2O + three disacharide linked murein units (tetrapeptide crosslinked tetrapeptide (A2pm->D-ala) & tetrapeptide corsslinked tetrapepti... <Preview truncated at 128 characters> <=> three disacharide linked murein units (tetrapeptide crosslinked tetrapeptide (A2pm->D-ala), one uncrosslinked tetrapaptide) (mid... <Preview truncated at 128 characters>  (cytosol)
   Genes: Clostridiales_incertae_sedis_nov_ERR2221176.RAST.CDS.954 or Clostridiales_incertae_sedis_nov_ERR2221176.RAST.CDS.892 or Clostridiales_incertae_sedis_nov_ERR2221176.RAST.CDS.223 or Clostridiales_incertae_sedis_nov_ERR2221176.RAST.CDS.615 or Clostridiales_incertae_sedis_nov_ERR2221176.RAST.CDS.4039 or Clostridiales_incertae_sedis_nov_ERR2221176.RAST.CDS.1451

32. Myristoyl-UDP-glucosyltransferase monoglucosyl
   1,2-Diacyl-sn-glycerol (ditetradecanoyl, n-C14:0) + UDPglucose <=> H+ + Monoglucosyl-1,2 dimyristoylglycerol + UDP  (cytosol)
   Genes: Clostridiales_incertae_sedis_nov_ERR2221176.RAST.CDS.1620
   MetaNetX MNXR80526

33. Myristoyl-UDP-glucosyltransferase diglucosyl
   Monoglucosyl-1,2 dimyristoylglycerol + UDPglucose <=> Diglucosyl-1,2 dimyristoylglycerol + H+ + UDP  (cytosol)
   Genes: Clostridiales_incertae_sedis_nov_ERR2221176.RAST.CDS.1620
   MetaNetX MNXR80517

34. phosphoglucosamine mutase, EC 5.4.2.10
   D-Glucosamine 1-phosphate <=> D-Glucosamine 6-phosphate  (cytosol)
   Genes: Clostridiales_incertae_sedis_nov_ERR2221176.RAST.CDS.1460
   MetaNetX MNXR4183

35. Palmitoyl-UDP-glucosyltransferase monoglucosyl
   1,2-Diacyl-sn-glycerol (dihexadecanoyl, n-C16:0) + UDPglucose <=> H+ + Monoglucosyl-1,2 dipalmitoylglycerol + UDP  (cytosol)
   Genes: Clostridiales_incertae_sedis_nov_ERR2221176.RAST.CDS.1620
   MetaNetX MNXR80525

36. Palmitoyl-UDP-glucosyltransferase diglucosyl
   Monoglucosyl-1,2 dipalmitoylglycerol + UDPglucose <=> Diglucosyl-1,2 dipalmitoylglycerol + H+ + UDP  (cytosol)
   Genes: Clostridiales_incertae_sedis_nov_ERR2221176.RAST.CDS.1620
   MetaNetX MNXR80516

37. Stearoyl-UDP-glucosyltransferase monoglucosyl
   1,2-Diacyl-sn-glycerol (dioctadecanoyl, n-C18:0) + UDPglucose => H+ + Monoglucosyl-1,2 distearoylglycerol + UDP  (cytosol)
   Genes: Clostridiales_incertae_sedis_nov_ERR2221176.RAST.CDS.1620
   MetaNetX MNXR94335

38. Stearoyl-UDP-glucosyltransferase diglucosyl
   Monoglucosyl-1,2 distearoylglycerol + UDPglucose => Diglucosyl-1,2 distearoylglycerol + H+ + UDP  (cytosol)
   Genes: Clostridiales_incertae_sedis_nov_ERR2221176.RAST.CDS.1620
   MetaNetX MNXR80518

39. stearoyl-lipoteichoic acid synthesis (n=24), linked, unsubstituted, EC 2.7.8.12
   24 CDPglycerol + Diglucosyl-1,2 distearoylglycerol <=> 24 CMP + 24 H+ + Stearoyllipoteichoic acid (n=24), linked, unsubstituted  (cytosol)
   MetaNetX MNXR28748

40. Stearoyl-lipoteichoic acsd synthesis n=24 linked glucose substituted
   Stearoyllipoteichoic acid (n=24), linked, unsubstituted + 24 UDPglucose <=> 24 H+ + Stearoyllipoteichoic acid (n=24), linked, glucose substituted + 24 UDP  (cytosol)
   MetaNetX MNXR80536

41. stearoyl-lipoteichoic acid synthesis (n=24), linked, N-acetylglucosamine substituted, EC 2.7.8.-
   Stearoyllipoteichoic acid (n=24), linked, unsubstituted + 24 UDP-N-acetyl-alpha-D-glucosamine(2-) <=> 24 H+ + Stearoyllipoteichoic acid (n=24), linked, N-acetyl-D-glucosamine + 24 UDP  (cytosol)
   Genes: Clostridiales_incertae_sedis_nov_ERR2221176.RAST.CDS.2652
   MetaNetX MNXR67456

42. dTDP-4-amino-4,6-dideoxy-D-glucose transaminase, EC 2.6.1.59
   dTDP-4-dehydro-6-deoxy-alpha-D-glucose(2-) + L-glutamate => 2-Oxoglutarate + dTDP-4-amino-4,6-dideoxy-D-galactose  (cytosol)
   Genes: Clostridiales_incertae_sedis_nov_ERR2221176.RAST.CDS.2981
   MetaNetX MNXR76035

43. DTDP-4-Dehydrorhamnose 3, 5-Epimerase, EC 5.1.3.13
   dTDP-4-dehydro-6-deoxy-alpha-D-glucose(2-) => dTDP-4-dehydro-6-deoxy-L-mannose(2-)  (cytosol)
   Genes: Clostridiales_incertae_sedis_nov_ERR2221176.RAST.CDS.2987
   MetaNetX MNXR74752

44. myristoyl-lipoteichoic acid synthesis (n=24), linked, N-acetylglucosamine substituted, EC 2.7.8.-
   Myristoyllipoteichoic acid (n=24), linked, unsubstituted + 24 UDP-N-acetyl-alpha-D-glucosamine(2-) <=> 24 H+ + Myristoyllipoteichoic acid (n=24), linked, N-acetyl-D-glucosamine + 24 UDP  (cytosol)
   Genes: Clostridiales_incertae_sedis_nov_ERR2221176.RAST.CDS.2652
   MetaNetX MNXR67455

45. palmitoyl-lipoteichoic acid synthesis (n=24), linked, N-acetylglucosamine substituted, EC 2.7.8.-
   Palmitoyllipoteichoic acid (n=24), linked, unsubstituted + 24 UDP-N-acetyl-alpha-D-glucosamine(2-) <=> 24 H+ + Palmitoyllipoteichoic acid (n=24), linked, N-acetyl-D-glucosamine + 24 UDP  (cytosol)
   Genes: Clostridiales_incertae_sedis_nov_ERR2221176.RAST.CDS.2652
   MetaNetX MNXR67454

46. anteisopentadecanoyl-lipoteichoic acid synthesis (n=24), linked, N-acetylglucosamine substituted, EC 2.7.8.-
   Anteisopentadecanoyllipoteichoic acid (n=24), linked, unsubstituted + 24 UDP-N-acetyl-alpha-D-glucosamine(2-) <=> Anteisopentadecanoyllipoteichoic acid (n=24), linked, N-acetyl-D-glucosamine + 24 H+ + 24 UDP  (cytosol)
   Genes: Clostridiales_incertae_sedis_nov_ERR2221176.RAST.CDS.2652
   MetaNetX MNXR67461

47. isotetradecanoyl-lipoteichoic acid synthesis (n=24), linked, N-acetylglucosamine substituted, EC 2.7.8.-
   Isotetradecanoyllipoteichoic acid (n=24), linked, unsubstituted + 24 UDP-N-acetyl-alpha-D-glucosamine(2-) <=> 24 H+ + Isotetradecanoyllipoteichoic acid (n=24), linked, N-acetyl-D-glucosamine + 24 UDP  (cytosol)
   Genes: Clostridiales_incertae_sedis_nov_ERR2221176.RAST.CDS.2652
   MetaNetX MNXR67459

48. isopentadecanoyl-lipoteichoic acid synthesis (n=24), linked, N-acetylglucosamine substituted, EC 2.7.8.-
   Isopentadecanoyllipoteichoic acid (n=24), linked, unsubstituted + 24 UDP-N-acetyl-alpha-D-glucosamine(2-) <=> 24 H+ + Isopentadecanoyllipoteichoic acid (n=24), linked, N-acetyl-D-glucosamine + 24 UDP  (cytosol)
   Genes: Clostridiales_incertae_sedis_nov_ERR2221176.RAST.CDS.2652
   MetaNetX MNXR67460

49. isohexadecanoyl-lipoteichoic acid synthesis (n=24), linked, N-acetylglucosamine substituted, EC 2.7.8.-
   Isohexadecanoyllipoteichoic acid (n=24), linked, unsubstituted + 24 UDP-N-acetyl-alpha-D-glucosamine(2-) <=> 24 H+ + Isohexadecanoyllipoteichoic acid (n=24), linked, N-acetyl-D-glucosamine + 24 UDP  (cytosol)
   Genes: Clostridiales_incertae_sedis_nov_ERR2221176.RAST.CDS.2652
   MetaNetX MNXR67462

50. UDP-N-acetylmuramoyl-L-alanyl-D-glutamyl-L-lysine:alanyl-D-alanine
   D-Alanyl-D-alanine + ATP + UDP-N-acetylmuramoyl-L-alanyl-gamma-D-glutamyl-L-lysine <=> ADP + H+ + phosphate + UDP-N-acetylmuramoyl-L-alanyl-gamma-D-glutamyl-L-lysyl-D-alanyl-D-alanine  (cytosol)
   Genes: Clostridiales_incertae_sedis_nov_ERR2221176.RAST.CDS.3444

51. UDP-N-acetylenolpyruvoylglucosamine reductase, EC 1.1.1.158
   H+ + NADPH + UDP-N-acetyl-3-O-(1-carboxyvinyl)-D-glucosamine => NADP+ + UDP-N-acetylmuramate  (cytosol)
   Genes: Clostridiales_incertae_sedis_nov_ERR2221176.RAST.CDS.2212
   MetaNetX MNXR55988

52. UDP-N-acetylmuramoyl-L-alanine synthetase, EC 6.3.2.8
   L-alanine + ATP + UDP-N-acetylmuramate => ADP + H+ + phosphate + UDP-N-acetylmuramoyl-L-alanine  (cytosol)
   Genes: Clostridiales_incertae_sedis_nov_ERR2221176.RAST.CDS.1360
   MetaNetX MNXR55986

53. UDP-N-acetylmuramoyl-L-alanyl-D-glutamate synthetase, EC 6.3.2.9
   ATP + D-Glutamate + UDP-N-acetylmuramoyl-L-alanine => ADP + H+ + phosphate + UDP-N-acetylmuramoyl-L-alanyl-D-glutamate  (cytosol)
   Genes: Clostridiales_incertae_sedis_nov_ERR2221176.RAST.CDS.3442
   MetaNetX MNXR5205

54. UDP-N-acetylmuramoyl-L-alanyl-D-glutamyl-meso-2,6-diaminopimelate synthetase, EC 6.3.2.13
   meso-2,6-Diaminoheptanedioate + ATP + UDP-N-acetylmuramoyl-L-alanyl-D-glutamate => ADP + H+ + phosphate + UDP-N-acetylmuramoyl-L-alanyl-D-gamma-glutamyl-meso-2,6-diaminopimelate  (cytosol)
   Genes: Clostridiales_incertae_sedis_nov_ERR2221176.RAST.CDS.3445 or Clostridiales_incertae_sedis_nov_ERR2221176.RAST.CDS.1082
   MetaNetX MNXR5186

55. UDP-N-acetylmuramoyl-L-alanyl-D-glutamyl-meso-2,6-diaminopimeloyl-D-alanyl-D-alanine synthetase, EC 6.3.2.15
   D-Alanyl-D-alanine + ATP + UDP-N-acetylmuramoyl-L-alanyl-D-gamma-glutamyl-meso-2,6-diaminopimelate => ADP + H+ + phosphate + UDP-N-acetylmuramoyl-L-alanyl-D-glutamyl-meso-2,6-diaminopimeloyl-D-alanyl-D-alanine  (cytosol)
   Genes: Clostridiales_incertae_sedis_nov_ERR2221176.RAST.CDS.3444
   MetaNetX MNXR5251

56. UDP-N-acetylmuramoyl-L-alanyl-D-gamma-glutamyl-meso-2,6-diaminopimelate-D-alanine L,D-carboxypeptidase
   H2O + UDP-N-acetylmuramoyl-L-alanyl-D-gamma-glutamyl-meso-2,6-diaminopimelate-D-alanine => D-alanine + UDP-N-acetylmuramoyl-L-alanyl-D-gamma-glutamyl-meso-2,6-diaminopimelate  (cytosol)
   Genes: Clostridiales_incertae_sedis_nov_ERR2221176.RAST.CDS.3070

Genes: Clostridiales_incertae_sedis_nov_ERR2221176.RAST.CDS.2652, Clostridiales_incertae_sedis_nov_ERR2221176.RAST.CDS.1240, Clostridiales_incertae_sedis_nov_ERR2221176.RAST.CDS.2369, Clostridiales_incertae_sedis_nov_ERR2221176.RAST.CDS.1299, Clostridiales_incertae_sedis_nov_ERR2221176.RAST.CDS.1177, Clostridiales_incertae_sedis_nov_ERR2221176.RAST.CDS.1178, Clostridiales_incertae_sedis_nov_ERR2221176.RAST.CDS.1365, Clostridiales_incertae_sedis_nov_ERR2221176.RAST.CDS.1620, Clostridiales_incertae_sedis_nov_ERR2221176.RAST.CDS.1451, Clostridiales_incertae_sedis_nov_ERR2221176.RAST.CDS.4039, Clostridiales_incertae_sedis_nov_ERR2221176.RAST.CDS.615, Clostridiales_incertae_sedis_nov_ERR2221176.RAST.CDS.954, Clostridiales_incertae_sedis_nov_ERR2221176.RAST.CDS.892, Clostridiales_incertae_sedis_nov_ERR2221176.RAST.CDS.223, Clostridiales_incertae_sedis_nov_ERR2221176.RAST.CDS.3443, Clostridiales_incertae_sedis_nov_ERR2221176.RAST.CDS.514, Clostridiales_incertae_sedis_nov_ERR2221176.RAST.CDS.1460, Clostridiales_incertae_sedis_nov_ERR2221176.RAST.CDS.2981, Clostridiales_incertae_sedis_nov_ERR2221176.RAST.CDS.2987, Clostridiales_incertae_sedis_nov_ERR2221176.RAST.CDS.3445, Clostridiales_incertae_sedis_nov_ERR2221176.RAST.CDS.1082, Clostridiales_incertae_sedis_nov_ERR2221176.RAST.CDS.3444, Clostridiales_incertae_sedis_nov_ERR2221176.RAST.CDS.3440, Clostridiales_incertae_sedis_nov_ERR2221176.RAST.CDS.3442, Clostridiales_incertae_sedis_nov_ERR2221176.RAST.CDS.1360, Clostridiales_incertae_sedis_nov_ERR2221176.RAST.CDS.2212, Clostridiales_incertae_sedis_nov_ERR2221176.RAST.CDS.955, Clostridiales_incertae_sedis_nov_ERR2221176.RAST.CDS.3070

Subsystem: Cell wall biosynthesis